Malonyl-CoA biosynthesis in Thermoanaerobaculum aquaticum

Class: Lipid metabolism. Proteins placed by automatic annotation (unreviewed entries).

Sub-pathway: malonyl-CoA from acetyl-CoA
Step 1 of 1: biotin carboxylase (EC 6.3.4.14). Genes: EG19_08280 (A0A062XUE6)
  N(6)-biotinyl-L-lysyl-[protein] + hydrogencarbonate + ATP = N(6)-carboxybiotinyl-L-lysyl-[protein] + ADP + phosphate + H(+) [RHEA:13501]
Step 1 of 1: acetyl-CoA carboxytransferase (EC 2.1.3.15). Genes: accD (EG19_06250, A0A062XLC4), accA (EG19_01805, A0A062XN32)
  N(6)-carboxybiotinyl-L-lysyl-[protein] + acetyl-CoA = N(6)-biotinyl-L-lysyl-[protein] + malonyl-CoA [RHEA:54728]
